Organism: Palleronia caenipelagi. Proteins placed by automatic annotation (unreviewed entries).

Sub-pathway: pyridoxal 5'-phosphate from pyridoxine 5'-phosphate
Step 1 of 1: pyridoxal 5'-phosphate synthase (EC 1.4.3.5). Genes: pdxH (FEV53_00965, A0A547QB53)
  pyridoxine 5'-phosphate + O2 = pyridoxal 5'-phosphate + H2O2 [RHEA:15149]
  pyridoxamine 5'-phosphate + O2 + H2O = pyridoxal 5'-phosphate + H2O2 + NH4(+) [RHEA:15817]

Pathway: pyridoxal 5'-phosphate salvage (cofactor metabolism) in Palleronia caenipelagi.
